AGORA2 Succiniclasticum ruminis DSM 11005: Nucleotide salvage pathway
Organism: Succiniclasticum ruminis DSM 11005
3 reactions and 3 genes.

1. Guanine Phosphoribosyltransferase (GUAPRT), EC 2.4.2.22, 2.4.2.7, 2.4.2.8
   Guanine + 5-Phospho-alpha-D-ribose 1-diphosphate -> GMP + Diphosphate  (cytosol)
   Genes: BLQ46_RS11290

2. Hypoxanthine Phosphoribosyltransferase (Hypoxanthine) (HXPRT), EC 2.4.2.8
   Hypoxanthine + 5-Phospho-alpha-D-ribose 1-diphosphate -> IMP + Diphosphate  (cytosol)
   Genes: BLQ46_RS11290

3. uracil phosphoribosyltransferase (UPPRT), EC 2.4.2.9
   5-Phospho-alpha-D-ribose 1-diphosphate + uracil -> Diphosphate + UMP  (cytosol)
   Genes: (BLQ46_RS01370 or BLQ46_RS02660) and BLQ46_RS02660